Organism: Tripterygium wilfordii
Source: MapMan bin assignment (PLAZA 5.0)

Genes assigned to this bin (3):
- TWI09G0219
- TWI53G2093
- TWI73G0052

MapMan bin: Multi-process regulation > circadian clock system > circadian clock regulator (TIC)
Identifier: 27.1.7
Parent bin: Multi-process regulation > circadian clock system
